Carbohydrate metabolism > sorbitol metabolism > sorbitol dehydrogenase
Triticum aestivum, MapMan bin assignment (PLAZA 5.0)

Identifier: 3.5.2
Parent bin: Carbohydrate metabolism > sorbitol metabolism

Genes assigned to this bin (3):
- LOC123152322 (sorbitol dehydrogenase)
- LOC123165034 (sorbitol dehydrogenase)
- LOC123155688 (sorbitol dehydrogenase)
